# Citrate cycle (TCA cycle) - Cydia strobilella (spruce-seed moth)
KEGG pathway cstb00020
Organism: Cydia strobilella (spruce-seed moth) (Eukaryotes > Animals > Insects > Lepidoptera)
The steps and any description are KEGG's general ones. This genome's genes are matched to them by orthology.
Class: Metabolism > Carbohydrate metabolism

Citrate cycle, second carbon oxidation, 2-oxoglutarate => oxaloacetate (module M00011, complete in this genome)
Step 1: 2-Oxoglutarate + Enzyme N6-(lipoyl)lysine => [Dihydrolipoyllysine-residue succinyltransferase] S-succinyldihydrolipoyllysine. 2-Oxoglutarate + Thiamin diphosphate <=> 3-Carboxy-1-hydroxypropyl-ThPP + CO2 (R00621, EC 1.2.4.2). Catalysed by 2-oxoglutarate dehydrogenase E1 component: 134742340, Nc73EF (134742897). Then: 3-Carboxy-1-hydroxypropyl-ThPP + Enzyme N6-(lipoyl)lysine <=> [Dihydrolipoyllysine-residue succinyltransferase] S-succinyldihydrolipoyllysine + Thiamin diphosphate (R03316, EC 1.2.4.2). Catalysed by 2-oxoglutarate dehydrogenase E1 component: 134742340, Nc73EF. Alternatively: 2-Oxoglutarate + Enzyme N6-(lipoyl)lysine <=> [Dihydrolipoyllysine-residue succinyltransferase] S-succinyldihydrolipoyllysine + CO2 (R01700, EC 1.2.4.2). Catalysed by 2-oxoglutarate dehydrogenase E1 component: 134742340, Nc73EF.
Step 2: [Dihydrolipoyllysine-residue succinyltransferase] S-succinyldihydrolipoyllysine <=> Succinyl-CoA + Enzyme N6-(dihydrolipoyl)lysine. Succinyl-CoA + Enzyme N6-(dihydrolipoyl)lysine <=> CoA + [Dihydrolipoyllysine-residue succinyltransferase] S-succinyldihydrolipoyllysine (R02570, EC 2.3.1.61). Catalysed by 2-oxoglutarate dehydrogenase E2 component (dihydrolipoamide succinyltransferase): 134748508, 134752230.
Step 3: Enzyme N6-(dihydrolipoyl)lysine <=> Enzyme N6-(lipoyl)lysine. Enzyme N6-(dihydrolipoyl)lysine + NAD+ <=> Enzyme N6-(lipoyl)lysine + NADH + H+ (R07618, EC 1.8.1.4). Catalysed by dihydrolipoyl dehydrogenase: DLDH (134743092).
Step 4: Succinyl-CoA <=> Succinate. GTP + Succinate + CoA <=> GDP + Orthophosphate + Succinyl-CoA (R00432, EC 6.2.1.4). Catalysed by succinyl-CoA synthetase alpha subunit: 134755825; succinyl-CoA synthetase beta subunit: ScsbetaG (134753960), ScsbetaA (134754861). Alternatively: ITP + Succinate + CoA <=> IDP + Orthophosphate + Succinyl-CoA (R00727, EC 6.2.1.4). Catalysed by succinyl-CoA synthetase alpha subunit: 134755825; succinyl-CoA synthetase beta subunit: ScsbetaG, ScsbetaA.
Step 5: Succinate <=> Fumarate. Quinone + Succinate <=> Hydroquinone + Fumarate (R02164, EC 1.3.5.1). Catalysed by succinate dehydrogenase (ubiquinone) flavoprotein subunit: SdhA (134746582), 134754346; succinate dehydrogenase (ubiquinone) iron-sulfur subunit: 134744759, SdhB (134750636); succinate dehydrogenase (ubiquinone) membrane anchor subunit: SdhD (134748115).
Step 6: Fumarate <=> (S)-Malate. (S)-Malate <=> Fumarate + H2O (R01082, EC 4.2.1.2). Catalysed by fumarate hydratase, class II: 134747774.
Step 7: (S)-Malate <=> Oxaloacetate. (S)-Malate + NAD+ <=> Oxaloacetate + NADH + H+ (R00342, EC 1.1.1.37). Catalysed by malate dehydrogenase: Mdh1 (134741713); malate dehydrogenase: 134741891, 134741892, 134745835, 134746537, Mdh2 (134749968).

Citrate cycle, first carbon oxidation, oxaloacetate => 2-oxoglutarate (module M00010, complete in this genome)
Step 1: Oxaloacetate + Acetyl-CoA <=> Citrate. Citrate + CoA <=> Acetyl-CoA + H2O + Oxaloacetate (R00351, EC 2.3.3.1). Catalysed by citrate synthase: kdn (134754327).
Step 2: Citrate <=> Isocitrate. Citrate <=> cis-Aconitate + H2O (R01325, EC 4.2.1.3). Catalysed by aconitate hydratase: mAcon1 (134744425), 134753146. Then: Isocitrate <=> cis-Aconitate + H2O (R01900, EC 4.2.1.3). Catalysed by aconitate hydratase: mAcon1, 134753146. Alternatively: Citrate <=> Isocitrate (R01324, EC 4.2.1.3). Catalysed by aconitate hydratase: mAcon1, 134753146.
Step 3: Isocitrate => 2-Oxoglutarate. Isocitrate + NADP+ <=> Oxalosuccinate + NADPH + H+ (R01899, EC 1.1.1.42). Catalysed by isocitrate dehydrogenase: Idh (134742481), 134754882. Then: Oxalosuccinate <=> 2-Oxoglutarate + CO2 (R00268, EC 1.1.1.42). Catalysed by isocitrate dehydrogenase: Idh, 134754882. Alternatively: Isocitrate + NADP+ <=> 2-Oxoglutarate + CO2 + NADPH + H+ (R00267, EC 1.1.1.42). Catalysed by isocitrate dehydrogenase: Idh, 134754882. Alternatively: Isocitrate + NAD+ <=> 2-Oxoglutarate + CO2 + NADH + H+ (R00709, EC 1.1.1.41). Catalysed by isocitrate dehydrogenase (NAD+): Idh3a (134748926), Idh3b (134750578), Idh3g (134753529).

Pyruvate oxidation, pyruvate => acetyl-CoA (module M00307, complete in this genome)
Step 1: Pyruvate + Thiamin diphosphate => 2-(alpha-Hydroxyethyl)thiamine diphosphate. Pyruvate + Thiamin diphosphate <=> 2-(alpha-Hydroxyethyl)thiamine diphosphate + CO2 (R00014, EC 1.2.4.1). Catalysed by pyruvate dehydrogenase E1 component subunit alpha: 134747267, 134747268; pyruvate dehydrogenase E1 component subunit beta: Pdhb (134751965).
Step 2: 2-(alpha-Hydroxyethyl)thiamine diphosphate + Enzyme N6-(lipoyl)lysine <=> [Dihydrolipoyllysine-residue acetyltransferase] S-acetyldihydrolipoyllysine + Thiamin diphosphate (R03270, EC 1.2.4.1). Catalysed by pyruvate dehydrogenase E1 component subunit alpha: 134747267, 134747268; pyruvate dehydrogenase E1 component subunit beta: Pdhb.
Step 3: [Dihydrolipoyllysine-residue acetyltransferase] S-acetyldihydrolipoyllysine <=> Acetyl-CoA + Enzyme N6-(dihydrolipoyl)lysine. Acetyl-CoA + Enzyme N6-(dihydrolipoyl)lysine <=> CoA + [Dihydrolipoyllysine-residue acetyltransferase] S-acetyldihydrolipoyllysine (R02569, EC 2.3.1.12). Catalysed by pyruvate dehydrogenase E2 component (dihydrolipoyllysine-residue acetyltransferase): muc (134746570).
  Alternative to steps 1-3: Pyruvate => Acetyl-CoA. Pyruvate + CoA + NAD+ <=> Acetyl-CoA + CO2 + NADH + H+ (R00209, EC 1.2.1.104). Catalysed by pyruvate dehydrogenase E1 component subunit alpha: 134747267, 134747268; pyruvate dehydrogenase E1 component subunit beta: Pdhb; dihydrolipoyl dehydrogenase: DLDH; pyruvate dehydrogenase E2 component (dihydrolipoyllysine-residue acetyltransferase): muc.
Step 4: Enzyme N6-(dihydrolipoyl)lysine <=> Enzyme N6-(lipoyl)lysine. Reaction R07618 (DLDH), as in step 3 of module M00011.

Further reactions
  Acetyl-CoA + Oxaloacetate <=> Citrate. ATP + Citrate + CoA <=> ADP + Orthophosphate + Acetyl-CoA + Oxaloacetate (R00352, EC 2.3.3.8). Catalysed by ATP citrate (pro-S)-lyase: ATPCL (134752190).
  Oxaloacetate => Phosphoenolpyruvate. GTP + Oxaloacetate <=> GDP + Phosphoenolpyruvate + CO2 (R00431, EC 4.1.1.32). Catalysed by phosphoenolpyruvate carboxykinase (GTP): 134750865.
  Oxaloacetate => Phosphoenolpyruvate. ITP + Oxaloacetate <=> IDP + Phosphoenolpyruvate + CO2 (R00726, EC 4.1.1.32). Catalysed by phosphoenolpyruvate carboxykinase (GTP): 134750865.
  Pyruvate => Oxaloacetate. ATP + Pyruvate + HCO3- <=> ADP + Orthophosphate + Oxaloacetate (R00344, EC 6.4.1.1). Catalysed by pyruvate carboxylase: PCB (134747594).

Modules complete in this genome
  Citrate cycle, first carbon oxidation, oxaloacetate => 2-oxoglutarate (M00010)
  Citrate cycle, second carbon oxidation, 2-oxoglutarate => oxaloacetate (M00011)
  Gluconeogenesis, oxaloacetate => fructose-6P (M00003)
  Pyruvate oxidation, pyruvate => acetyl-CoA (M00307)
